DUMP biosynthesis in Vreelandella azerica

Class: Pyrimidine metabolism. Proteins placed by automatic annotation (unreviewed entries).

Sub-pathway: dUMP from dCTP (dUTP route)
Step 1 of 2: dCTP deaminase (EC 3.5.4.13). Genes: dcd (HLB35_10770, A0A7Y3TXN0)
  dCTP + H2O + H(+) = dUTP + NH4(+) [RHEA:22680]
Step 2 of 2: dUTP diphosphatase (EC 3.6.1.23). Genes: dut (HLB35_00510, A0A7Y3X9U9)
  dUTP + H2O = dUMP + diphosphate + H(+) [RHEA:10248]
